Pathway: Valine, leucine and isoleucine biosynthesis - Leptospirillum ferrooxidans
KEGG pathway lfc00290
Organism: Leptospirillum ferrooxidans (Prokaryotes > Bacteria > Nitrospirota > Leptospirillum)
Derived from the reference map by orthology, which does not show that the pathway is active here.
Class: Metabolism > Amino acid metabolism

Valine/isoleucine biosynthesis, pyruvate => valine / 2-oxobutanoate => isoleucine (module M00019, complete in this genome)
Step 1: Pyruvate => (S)-2-Acetolactate. (S)-2-Acetolactate + CO2 <=> 2 Pyruvate (R00226, EC 2.2.1.6). Catalysed by acetolactate synthase I/II/III large subunit: LFE_2481; acetolactate synthase I/III small subunit: LFE_2480.
Step 2: (S)-2-Acetolactate <=> 3-Hydroxy-3-methyl-2-oxobutanoic acid (R05071, EC 1.1.1.86). Catalysed by ketol-acid reductoisomerase: LFE_2479.
Step 3: 3-Hydroxy-3-methyl-2-oxobutanoic acid <=> (R)-2,3-Dihydroxy-3-methylbutanoate. (R)-2,3-Dihydroxy-3-methylbutanoate + NADP+ <=> 3-Hydroxy-3-methyl-2-oxobutanoic acid + NADPH + H+ (R04440, EC 1.1.1.86). Catalysed by ketol-acid reductoisomerase: LFE_2479.
Alternative to steps 2-3: (S)-2-Acetolactate => (R)-2,3-Dihydroxy-3-methylbutanoate. (R)-2,3-Dihydroxy-3-methylbutanoate + NADP+ <=> (S)-2-Acetolactate + NADPH + H+ (R04439, EC 1.1.1.86). Catalysed by ketol-acid reductoisomerase: LFE_2479.
Step 4: (R)-2,3-Dihydroxy-3-methylbutanoate => 3-Methyl-2-oxobutanoic acid. (R)-2,3-Dihydroxy-3-methylbutanoate <=> 3-Methyl-2-oxobutanoic acid + H2O (R04441, EC 4.2.1.9). Catalysed by dihydroxy-acid dehydratase: LFE_1821, LFE_1831.
Step 5: 3-Methyl-2-oxobutanoic acid => L-Valine. L-Valine + 2-Oxoglutarate <=> 3-Methyl-2-oxobutanoic acid + L-Glutamate (R01214, EC 2.6.1.42). Catalysed by branched-chain amino acid aminotransferase: LFE_0188.
Step 6: New starting compound: 2-Oxobutanoate => (S)-2-Aceto-2-hydroxybutanoate. Pyruvate + 2-Oxobutanoate <=> (S)-2-Aceto-2-hydroxybutanoate + CO2 (R08648, EC 2.2.1.6). Catalysed by acetolactate synthase I/II/III large subunit: LFE_2481; acetolactate synthase I/III small subunit: LFE_2480.
Step 7: (S)-2-Aceto-2-hydroxybutanoate <=> (R)-3-Hydroxy-3-methyl-2-oxopentanoate (R05069, EC 1.1.1.86). Catalysed by ketol-acid reductoisomerase: LFE_2479.
Step 8: (R)-3-Hydroxy-3-methyl-2-oxopentanoate <=> (R)-2,3-Dihydroxy-3-methylpentanoate. (R)-2,3-Dihydroxy-3-methylpentanoate + NADP+ <=> (R)-3-Hydroxy-3-methyl-2-oxopentanoate + NADPH + H+ (R05068, EC 1.1.1.86). Catalysed by ketol-acid reductoisomerase: LFE_2479.
Step 9: (R)-2,3-Dihydroxy-3-methylpentanoate => (S)-3-Methyl-2-oxopentanoic acid. (R)-2,3-Dihydroxy-3-methylpentanoate <=> (S)-3-Methyl-2-oxopentanoic acid + H2O (R05070, EC 4.2.1.9). Catalysed by dihydroxy-acid dehydratase: LFE_1821, LFE_1831.
Step 10: (S)-3-Methyl-2-oxopentanoic acid => L-Isoleucine. L-Isoleucine + 2-Oxoglutarate <=> (S)-3-Methyl-2-oxopentanoic acid + L-Glutamate (R02199, EC 2.6.1.42). Catalysed by branched-chain amino acid aminotransferase: LFE_0188.

Leucine biosynthesis, 2-oxoisovalerate => 2-oxoisocaproate (module M00432, complete in this genome)
Step 1: 3-Methyl-2-oxobutanoic acid + Acetyl-CoA => alpha-Isopropylmalate. alpha-Isopropylmalate + CoA <=> Acetyl-CoA + 3-Methyl-2-oxobutanoic acid + H2O (R01213, EC 2.3.3.13). Catalysed by 2-isopropylmalate synthase: LFE_1126, LFE_2476.
Step 2: alpha-Isopropylmalate <=> (2R,3S)-3-Isopropylmalate. alpha-Isopropylmalate <=> 2-Isopropylmaleate + H2O (R03968, EC 4.2.1.33). Catalysed by 3-isopropylmalate/(R)-2-methylmalate dehydratase large subunit: LFE_0801; 3-isopropylmalate/(R)-2-methylmalate dehydratase small subunit: LFE_0800. Then: (2R,3S)-3-Isopropylmalate <=> 2-Isopropylmaleate + H2O (R04001, EC 4.2.1.33). Catalysed by 3-isopropylmalate/(R)-2-methylmalate dehydratase large subunit: LFE_0801; 3-isopropylmalate/(R)-2-methylmalate dehydratase small subunit: LFE_0800.
Step 3: (2R,3S)-3-Isopropylmalate => 4-Methyl-2-oxopentanoate. (2R,3S)-3-Isopropylmalate + NAD+ <=> (2S)-2-Isopropyl-3-oxosuccinate + NADH + H+ (R04426, EC 1.1.1.85). Catalysed by 3-isopropylmalate dehydrogenase: LFE_2475. Then: 4-Methyl-2-oxopentanoate + CO2 <=> (2S)-2-Isopropyl-3-oxosuccinate (R01652). Non-enzymatic.

Isoleucine biosynthesis, pyruvate => 2-oxobutanoate (module M00535, partly present)
Step 1: Pyruvate => (R)-2-Methylmalate. Reaction R07399. No gene is listed for this step.
Step 2: (R)-2-Methylmalate => 2-Methylmaleate. (R)-2-Methylmalate <=> 2-Methylmaleate + H2O (R03896, EC 4.2.1.35). Catalysed by 3-isopropylmalate/(R)-2-methylmalate dehydratase large subunit: LFE_0801; 3-isopropylmalate/(R)-2-methylmalate dehydratase small subunit: LFE_0800.
Step 3: 2-Methylmaleate => D-erythro-3-Methylmalate. 2-Methylmaleate + H2O <=> D-erythro-3-Methylmalate (R03898, EC 4.2.1.35). Catalysed by 3-isopropylmalate/(R)-2-methylmalate dehydratase large subunit: LFE_0801; 3-isopropylmalate/(R)-2-methylmalate dehydratase small subunit: LFE_0800.
Step 4: D-erythro-3-Methylmalate => 2-Oxobutanoate. 2-Oxobutanoate + CO2 + NADH + H+ <=> D-erythro-3-Methylmalate + NAD+ (R00994, EC 1.1.1.85). Catalysed by 3-isopropylmalate dehydrogenase: LFE_2475.

Further reactions
L-Leucine <=> 4-Methyl-2-oxopentanoate. L-Leucine + 2-Oxoglutarate <=> 4-Methyl-2-oxopentanoate + L-Glutamate (R01090, EC 2.6.1.42). Catalysed by branched-chain amino acid aminotransferase: LFE_0188.

Modules complete in this genome
Valine/isoleucine biosynthesis, pyruvate => valine / 2-oxobutanoate => isoleucine (M00019)
Leucine biosynthesis, 2-oxoisovalerate => 2-oxoisocaproate (M00432)
